MapMan bin: Solute transport > porins > voltage-gated anion channel (VDAC)
Species: Amborella trichopoda
Database: MapMan bin assignment (PLAZA 5.0)
Identifier: 24.4.1
Parent bin: Solute transport > porins

Genes assigned to this bin (4):
- ATR0697G282
- ATR1153G051
- ATR0580G110
- ATR1120G159
